Transport, Outer Membrane in Stenotrophomonas nitritireducens 2001
Subsystem of EMBL GEMs Stenotrophomonas nitritireducens 2001, a genome-scale metabolic model of Stenotrophomonas nitritireducens 2001. It holds 28 reactions and 15 genes.
The model file names no subsystems; reactions are grouped by the subsystem or pathway that their identifiers have in BiGG, VMH, KEGG or MetaCyc, so a group may be only a fragment of its pathway.

- 2-Dehydro-D-gluconate [extracellular space] ⇌ 2-Dehydro-D-gluconate [periplasm]. Ketogluconate transport via diffusion  extracellular to periplasm, no gene assigned.
- 3,4-Dihydroxybenzoate [extracellular space] ⇌ 3,4-Dihydroxybenzoate [periplasm]. 3,4DHBZt2, encoded by WP_082746635.1.
- 3-Methylbutanoic acid [extracellular space] ⇌ 3-Methylbutanoic acid [periplasm]. 3-methylbutanoic acid transport via diffusion (extracellular to periplasm), encoded by WP_062167624.1.
- 3-Oxoadipate [extracellular space] ⇌ 3-Oxoadipate [periplasm]. 3OXOADPt LPAREN ex RPAREN, no gene assigned.
- 4-Hydroxybenzoate [extracellular space] ⇌ 4-Hydroxybenzoate [periplasm]. 4-Hydroxybenzoate transport (extracellular), encoded by WP_062167624.1.
- Arsenate [extracellular space] ⇌ Arsenate [periplasm]. Arsenate transporter (extracellular to periplasm), encoded by WP_062167624.1.
- Benzyl alcohol [periplasm] ⇌ Benzyl alcohol [extracellular space]. Benzyl alcohol transport via diffusion (extraorganism to periplasm), encoded by WP_062167624.1.
- Benzoate [extracellular space] ⇌ Benzoate [periplasm]. Benzoate transport via diffusion (extracellular to periplasm), encoded by WP_062167624.1.
- Chromate [extracellular space] ⇌ Chromate [periplasm]. Cromate transport via diffusion (extracellular to periplasm), encoded by WP_062167624.1.
- Dodecanoate (n-C12:0) [extracellular space] → Dodecanoate (n-C12:0) [periplasm]. Fatty acid (dodecanoate) transport via facilitated irreversible diffusion (extracellular to periplasm), encoded by WP_062170371.1.
- Fe-enterobactin [extracellular space] + H+ [periplasm] → H+ [cytosol] + Fe-enterobactin [periplasm]. Fe-enterobactin transport via ton system (extracellular), encoded by (WP_057628798.1 and WP_062166677.1 and WP_062169195.1 and WP_062171165.1) or (WP_057628798.1 and WP_062166677.1 and WP_062171165.1 and WP_065868071.1) or (WP_057629870.1 and WP_062166677.1 and WP_062169195.1 and WP_062171165.1).
- Guanine [extracellular space] ⇌ Guanine [periplasm]. Guanine transport via diffusion (extracellular to periplasm), encoded by WP_062167624.1.
- Hexadecanoate (n-C16:0) [extracellular space] → Hexadecanoate (n-C16:0) [periplasm]. Hexadecanoate transport via facilitated irreversible diffusion (extracellular to periplasm), encoded by WP_062170371.1.
- Hexadecenoate (n-C16:1) [extracellular space] → Hexadecenoate (n-C16:1) [periplasm]. Hexadecenoate transport via facilitated irreversible diffusion (extracellular to periplasm), encoded by WP_062170371.1.
- 4-Hydroxyphenylacetate [extracellular space] ⇌ 4-Hydroxyphenylacetate [periplasm]. 4-hydroxyphenylacetate transport via diffusion (extracellular to periplasm), encoded by WP_062168571.1.
- Isobutyrate [extracellular space] ⇌ Isobutyrate [periplasm]. Isobutyrate transport via diffusion (extracellular to periplasm), encoded by WP_062167624.1.
- KDO(2)-lipid IV(A) [periplasm] → KDO(2)-lipid IV(A) [extracellular space]. KDO(2)-lipid IV A transport via vector (periplasm to extracellular), no gene assigned.
- Octadecanoate (n-C18:0) [extracellular space] → Octadecanoate (n-C18:0) [periplasm]. Octadecanoate transport via facilitated irreversible diffusion (extracellular to periplasm), encoded by WP_062170371.1.
- Octadecenoate (n-C18:1) [extracellular space] → Octadecenoate (n-C18:1) [periplasm]. Octadecenoate (n-C18:1) transport via facilitated irreversible diffusion (extracellular to periplasm), encoded by WP_062170371.1.
- Oxalate [extracellular space] ⇌ Oxalate [periplasm]. Oxalate:Formate antiporter (extracellular to periplasm), encoded by WP_062167624.1.
- H+ [periplasm] + Salmochelin-S4-Fe-III [extracellular space] → H+ [cytosol] + Salmochelin-S4-Fe-III [periplasm]. Salmochelin S4 Fe III transport via ton system extracellular, encoded by (WP_057628798.1 and WP_062166677.1 and WP_062168653.1 and WP_062171165.1) or (WP_057628798.1 and WP_062166677.1 and WP_062169195.1 and WP_062171165.1) or (WP_057628798.1 and WP_062166677.1 and WP_062169520.1 and WP_062171165.1) or (WP_057628798.1 and WP_062166677.1 and WP_062171165.1 and WP_065868071.1) or (WP_057629870.1 and WP_062166677.1 and WP_062169520.1 and WP_062171165.1).
- Toluene [extracellular space] ⇌ Toluene [periplasm]. Toluene  outer membrane porin transport, encoded by WP_062167624.1.
- Tetradecanoate (n-C14:0) [extracellular space] → Tetradecanoate (n-C14:0) [periplasm]. Tetradecanoate transport via facilitated irreversible diffusion (extracellular to periplasm), encoded by WP_062170371.1.
- Tetradecenoate (n-C14:1) [extracellular space] → Tetradecenoate (n-C14:1) [periplasm]. Tetradecenoate transport via facilitated irreversible diffusion (extracellular to periplasm), encoded by WP_062170371.1.
- Novobiocin [extracellular space] ⇌ Novobiocin [periplasm]. Novobiocin transport via diffusion (extracellular to periplasm), spontaneous (no gene).
- H+ [periplasm] + Novobiocin [periplasm] → H+ [cytosol] + Novobiocin [extracellular space]. Novobiocin transport via TolC system, encoded by WP_062166843.1 and WP_062166935.1 and WP_062166936.1.
- Rifampin [extracellular space] ⇌ Rifampin [periplasm]. Rifampin transport via diffusion (extracellular to periplasm), spontaneous (no gene).
- H+ [periplasm] + Rifampin [periplasm] → H+ [cytosol] + Rifampin [extracellular space]. Rifampin transport via TolC system, encoded by WP_062166843.1 and WP_062166935.1 and WP_062166936.1.

Genes: WP_082746635.1, WP_062167624.1, WP_062170371.1, WP_057628798.1, WP_062166677.1, WP_062169195.1, WP_062171165.1, WP_065868071.1, WP_057629870.1, WP_062168571.1, WP_062166843.1, WP_062166935.1, WP_062166936.1, WP_062168653.1, WP_062169520.1